Aromatic Compounds Degradation, Toluene Pathway in Pseudonocardia dioxanivorans CB1190
Subsystem of EMBL GEMs Pseudonocardia dioxanivorans CB1190, a genome-scale metabolic model of Pseudonocardia dioxanivorans CB1190. It holds 6 reactions and 4 genes.
The model file names no subsystems; reactions are grouped by the subsystem or pathway that their identifiers have in BiGG, VMH, KEGG or MetaCyc, so a group may be only a fragment of its pathway.

- O2 + Catechol → 2-Hydroxymuconate semialdehyde in the cytosol. Catechol 2 3 dioxygenase (EC 1.13.11.2), encoded by WP_013674655.1.
- H2O + Nicotinamide adenine dinucleotide + 2-Hydroxymuconate semialdehyde → 3 H+ + Nicotinamide adenine dinucleotide - reduced + 2-Hydroxymuconate in the cytosol. 2 Hydroxymuconate semialdehyde (EC 1.2.1.85), encoded by WP_013674637.1.
- 2-Hydroxymuconate ⇌ 4-oxalocrotonate in the cytosol. 4 oxalocrotonate tautomerase (EC 5.3.2.6), no gene assigned.
- H+ + 4-oxalocrotonate → CO2 + 2-Oxopent-4-enoate in the cytosol. 4 oxalocrotonate decarboxylase, encoded by WP_041759288.1.
- H2O + 2-Hydroxymuconate semialdehyde → Formate + 2 H+ + 2-Oxopent-4-enoate in the cytosol. 2 hydroxymuconic semi aldehyde (EC 3.7.1.9), encoded by WP_013678045.1.
- H+ + Nicotinamide adenine dinucleotide - reduced + O2 + Toluene → H2O + Nicotinamide adenine dinucleotide + Benzyl alcohol in the cytosol. Toluene monooxygenase  pWW0 (EC 1.14.13, 1.14.13.), no gene assigned.